MapMan bin: Cellular respiration > oxidative phosphorylation > cytochrome c > CCM cytochrome c maturation system (system I) > apocytochrome-heme assembly complex
Species: Physcomitrium patens
Database: MapMan bin assignment (PLAZA 5.0)
Identifier: 2.4.4.2.3
Parent bin: Cellular respiration > oxidative phosphorylation > cytochrome c > CCM cytochrome c maturation system (system I)
Child terms with annotated genes: Cellular respiration > oxidative phosphorylation > cytochrome c > CCM cytochrome c maturation system (system I) > apocytochrome-heme assembly complex > component CcmH (1)

Cellular respiration > oxidative phosphorylation > cytochrome c > CCM cytochrome c maturation system (system I) > apocytochrome-heme assembly complex > component CcmH (1):
LOC112280118
